Organism: Marchantia polymorpha
Source: MapMan bin assignment (MapMan store resource 538)

Genes assigned to this bin (1):
- mapoly0004s0142

MapMan bin: Protein modification > lipidation > Cys-linked S-acylation > protein S-acyltransferase (PAT17)
Identifier: 18.3.3.5
Parent bin: Protein modification > lipidation > Cys-linked S-acylation
